One subsystem of EMBL GEMs Leptolinea tardivitalis YMTK 2, a genome-scale metabolic model of Leptolinea tardivitalis YMTK 2: 8 reactions and 3 genes.
The model file names no subsystems; reactions are grouped by the subsystem or pathway that their identifiers have in BiGG, VMH, KEGG or MetaCyc, so a group may be only a fragment of its pathway.

reaction | equation | compartment | EC | gene rule | PMID
D Lysine2 oxoglutarate aminotransferase | 2-Oxoglutarate + D-Lysine <=> D-Glutamate + 6-Amino-2-oxohexanoate | cytosol | - | - | -
D Lysinepyruvate aminotransferase | Pyruvate + D-Lysine <=> D-Alanine + 6-Amino-2-oxohexanoate | cytosol | - | - | -
Lysine oxygenase | L-Lysine + O2 => CO2 + H+ + H2O + 5-Aminopentanamide | cytosol | 1.13.12.2 | - | -
APENTAMAH | H2O + 5-Aminopentanamide => 5-Aminopentanoate + Ammonia | cytosol | 3.5.1.30 | WP_062421935.1 | -
5-aminopentanoate:2-oxoglutarate aminotransferase | 2-Oxoglutarate + 5-Aminopentanoate <=> L-Glutamate + 5-Oxopentanoate | cytosol | 2.6.1.48 | - | -
Glutarate-semialdehyde:NAD+ oxidoreductase | H2O + NAD+ + 5-Oxopentanoate => 2 H+ + NADH + Glutarate | cytosol | 1.2.1.20 | WP_062421591.1 | -
Glutaryl-CoA synthetase | ATP + CoA + Glutarate => ADP + Phosphate + Glutaryl-CoA | cytosol | 6.2.1.6 | WP_062421304.1 | -
Glutaryl-CoA dehydrogenase (citosol) | FAD + H+ + Glutaryl-CoA => Crotonoyl-CoA + CO2 + FADH2 | cytosol | 1.3.99.7 | - | -

Subsystem: Lysine metabolism